Organism: Acinetobacter genomosp. 33YU. Proteins placed by automatic annotation (unreviewed entries).

Sub-pathway: menaquinol from 1,4-dihydroxy-2-naphthoate
Step 2 of 2: demethylmenaquinone methyltransferase (EC 2.1.1.163); 2-methoxy-6-polyprenyl-1,4-benzoquinol methylase (EC 2.1.1.201). Genes: ubiE (AC058_08600, A0A1V2UYR2)
  a 2-demethylmenaquinol + S-adenosyl-L-methionine = a menaquinol + S-adenosyl-L-homocysteine + H(+) [RHEA:42640]
  a 2-methoxy-6-(all-trans-polyprenyl)benzene-1,4-diol + S-adenosyl-L-methionine = a 5-methoxy-2-methyl-3-(all-trans-polyprenyl)benzene-1,4-diol + S-adenosyl-L-homocysteine + H(+) [RHEA:28286]

Pathway: menaquinone biosynthesis (quinol/quinone metabolism) in Acinetobacter genomosp. 33YU.
